# LRRFIP2
Organism: Homo sapiens
Evidence: text mining, prediction, high-throughput screens or automatic expansion of pathway diagrams; not curated as such by hand
Identifier: Q9Y608
Protein name: Leucine-rich repeat flightless-interacting protein 2

Text-mined or predicted regulation:
- Transcription factors without a cited paper, each regulates transcription of LRRFIP2: CTCF, E2F1, E2F4, ETS1, FOS, FOXA1, GATA2, GATA3, HNF4A, MITF, SPI1, STAT1, TFAP2C, ZNF263 [PAZAR, DoRothEA confidence D]; DUX4, MEIS1, NR2C2 [ReMap, DoRothEA confidence D]